Fatty acid biosynthesis - Occallatibacter riparius
KEGG pathway orp00061
Organism: Occallatibacter riparius (Prokaryotes > Bacteria > Acidobacteriota > Occallatibacter)
Derived from the reference map by orthology, which does not show that the pathway is active here.
Only part of this genome's gene assignments is listed here.
Class: Metabolism > Lipid metabolism

Fatty acid biosynthesis, elongation (module M00083, complete in this genome):
1. Acetyl-[acyl-carrier protein] + Malonyl-[acyl-carrier protein] => Acetoacetyl-[acp]. Acetyl-[acyl-carrier protein] + Malonyl-[acyl-carrier protein] <=> Acetoacetyl-[acp] + CO2 + Acyl-carrier protein (R04355, EC 2.3.1.179). Catalysed by 3-oxoacyl-[acyl-carrier-protein] synthase II: fabF (MOP44_10985).
2. Acetoacetyl-[acp] <=> (3R)-3-Hydroxybutanoyl-[acyl-carrier protein]. (3R)-3-Hydroxybutanoyl-[acyl-carrier protein] + NADP+ <=> Acetoacetyl-[acp] + NADPH + H+ (R04533, EC 1.1.1.100). Catalysed by 3-oxoacyl-[acyl-carrier protein] reductase: MOP44_16380.
3. (3R)-3-Hydroxybutanoyl-[acyl-carrier protein] <=> But-2-enoyl-[acyl-carrier protein]. (3R)-3-Hydroxybutanoyl-[acyl-carrier protein] <=> But-2-enoyl-[acyl-carrier protein] + H2O (R04428, EC 4.2.1.59). Catalysed by 3-hydroxyacyl-[acyl-carrier-protein] dehydratase: fabZ (MOP44_05235).
4. But-2-enoyl-[acyl-carrier protein] <=> Butyryl-[acp]. Reaction R04429 or R04430.
5. Butyryl-[acp] + Malonyl-[acyl-carrier protein] => 3-Oxohexanoyl-[acp]. Butyryl-[acp] + Malonyl-[acyl-carrier protein] <=> 3-Oxohexanoyl-[acp] + CO2 + Acyl-carrier protein (R04952, EC 2.3.1.179). Catalysed by 3-oxoacyl-[acyl-carrier-protein] synthase II: fabF.
6. 3-Oxohexanoyl-[acp] <=> (3R)-3-Hydroxyhexanoyl-[acyl-carrier protein]. (3R)-3-Hydroxyhexanoyl-[acyl-carrier protein] + NADP+ <=> 3-Oxohexanoyl-[acp] + NADPH + H+ (R04953, EC 1.1.1.100). Catalysed by 3-oxoacyl-[acyl-carrier protein] reductase: MOP44_16380.
7. (3R)-3-Hydroxyhexanoyl-[acyl-carrier protein] <=> trans-Hex-2-enoyl-[acp]. (3R)-3-Hydroxyhexanoyl-[acyl-carrier protein] <=> trans-Hex-2-enoyl-[acp] + H2O (R04954, EC 4.2.1.59). Catalysed by 3-hydroxyacyl-[acyl-carrier-protein] dehydratase: fabZ.
8. trans-Hex-2-enoyl-[acp] <=> Hexanoyl-[acp]. Reaction R04955 or R04956.
9. Hexanoyl-[acp] + Malonyl-[acyl-carrier protein] => 3-Oxooctanoyl-[acp]. Hexanoyl-[acp] + Malonyl-[acyl-carrier protein] <=> 3-Oxooctanoyl-[acp] + CO2 + Acyl-carrier protein (R04957, EC 2.3.1.179). Catalysed by 3-oxoacyl-[acyl-carrier-protein] synthase II: fabF.
10. 3-Oxooctanoyl-[acp] <=> (3R)-3-Hydroxyoctanoyl-[acyl-carrier protein]. (3R)-3-Hydroxyoctanoyl-[acyl-carrier protein] + NADP+ <=> 3-Oxooctanoyl-[acp] + NADPH + H+ (R04536, EC 1.1.1.100). Catalysed by 3-oxoacyl-[acyl-carrier protein] reductase: MOP44_16380.
11. (3R)-3-Hydroxyoctanoyl-[acyl-carrier protein] <=> trans-Oct-2-enoyl-[acp]. (3R)-3-Hydroxyoctanoyl-[acyl-carrier protein] <=> trans-Oct-2-enoyl-[acp] + H2O (R04537, EC 4.2.1.59). Catalysed by 3-hydroxyacyl-[acyl-carrier-protein] dehydratase: fabZ.
12. trans-Oct-2-enoyl-[acp] <=> Octanoyl-[acp]. Reaction R04958 or R04959.
13. Octanoyl-[acp] + Malonyl-[acyl-carrier protein] => 3-Oxodecanoyl-[acp]. Octanoyl-[acp] + Malonyl-[acyl-carrier protein] <=> 3-Oxodecanoyl-[acp] + CO2 + Acyl-carrier protein (R04960, EC 2.3.1.179). Catalysed by 3-oxoacyl-[acyl-carrier-protein] synthase II: fabF.
14. 3-Oxodecanoyl-[acp] <=> (3R)-3-Hydroxydecanoyl-[acyl-carrier protein]. (3R)-3-Hydroxydecanoyl-[acyl-carrier protein] + NADP+ <=> 3-Oxodecanoyl-[acp] + NADPH (R04534, EC 1.1.1.100). Catalysed by 3-oxoacyl-[acyl-carrier protein] reductase: MOP44_16380.
15. (3R)-3-Hydroxydecanoyl-[acyl-carrier protein] <=> trans-Dec-2-enoyl-[acp]. (3R)-3-Hydroxydecanoyl-[acyl-carrier protein] <=> trans-Dec-2-enoyl-[acp] + H2O (R04535, EC 4.2.1.59). Catalysed by 3-hydroxyacyl-[acyl-carrier-protein] dehydratase: fabZ.
16. trans-Dec-2-enoyl-[acp] <=> Decanoyl-[acp]. Reaction R04961 or R04962.
17. Decanoyl-[acp] + Malonyl-[acyl-carrier protein] => 3-Oxododecanoyl-[acp]. Decanoyl-[acp] + Malonyl-[acyl-carrier protein] <=> 3-Oxododecanoyl-[acp] + CO2 + Acyl-carrier protein (R04963, EC 2.3.1.179). Catalysed by 3-oxoacyl-[acyl-carrier-protein] synthase II: fabF.
18. 3-Oxododecanoyl-[acp] <=> (3R)-3-Hydroxydodecanoyl-[acyl-carrier protein]. (3R)-3-Hydroxydodecanoyl-[acyl-carrier protein] + NADP+ <=> 3-Oxododecanoyl-[acp] + NADPH + H+ (R04964, EC 1.1.1.100). Catalysed by 3-oxoacyl-[acyl-carrier protein] reductase: MOP44_16380.
19. (3R)-3-Hydroxydodecanoyl-[acyl-carrier protein] <=> trans-Dodec-2-enoyl-[acp]. (3R)-3-Hydroxydodecanoyl-[acyl-carrier protein] <=> trans-Dodec-2-enoyl-[acp] + H2O (R04965, EC 4.2.1.59). Catalysed by 3-hydroxyacyl-[acyl-carrier-protein] dehydratase: fabZ.
20. trans-Dodec-2-enoyl-[acp] <=> Dodecanoyl-[acyl-carrier protein]. Reaction R04724 or R04725.
21. Dodecanoyl-[acyl-carrier protein] + Malonyl-[acyl-carrier protein] => 3-Oxotetradecanoyl-[acp]. Dodecanoyl-[acyl-carrier protein] + Malonyl-[acyl-carrier protein] <=> 3-Oxotetradecanoyl-[acp] + CO2 + Acyl-carrier protein (R04726, EC 2.3.1.179). Catalysed by 3-oxoacyl-[acyl-carrier-protein] synthase II: fabF.
22. 3-Oxotetradecanoyl-[acp] <=> (3R)-3-Hydroxytetradecanoyl-[acyl-carrier protein]. (3R)-3-Hydroxytetradecanoyl-[acyl-carrier protein] + NADP+ <=> 3-Oxotetradecanoyl-[acp] + NADPH + H+ (R04566, EC 1.1.1.100). Catalysed by 3-oxoacyl-[acyl-carrier protein] reductase: MOP44_16380.
23. (3R)-3-Hydroxytetradecanoyl-[acyl-carrier protein] <=> trans-Tetradec-2-enoyl-[acp]. (3R)-3-Hydroxytetradecanoyl-[acyl-carrier protein] <=> trans-Tetradec-2-enoyl-[acp] + H2O (R04568, EC 4.2.1.59). Catalysed by 3-hydroxyacyl-[acyl-carrier-protein] dehydratase: fabZ.
24. trans-Tetradec-2-enoyl-[acp] <=> Tetradecanoyl-[acp]. Reaction R04966 or R04967.
25. Tetradecanoyl-[acp] + Malonyl-[acyl-carrier protein] => 3-Oxohexadecanoyl-[acp]. Tetradecanoyl-[acp] + Malonyl-[acyl-carrier protein] <=> 3-Oxohexadecanoyl-[acp] + CO2 + Acyl-carrier protein (R04968, EC 2.3.1.179). Catalysed by 3-oxoacyl-[acyl-carrier-protein] synthase II: fabF.
26. 3-Oxohexadecanoyl-[acp] <=> (3R)-3-Hydroxypalmitoyl-[acyl-carrier protein]. (3R)-3-Hydroxypalmitoyl-[acyl-carrier protein] + NADP+ <=> 3-Oxohexadecanoyl-[acp] + NADPH + H+ (R04543, EC 1.1.1.100). Catalysed by 3-oxoacyl-[acyl-carrier protein] reductase: MOP44_16380.
27. (3R)-3-Hydroxypalmitoyl-[acyl-carrier protein] <=> trans-Hexadec-2-enoyl-[acp]. (3R)-3-Hydroxypalmitoyl-[acyl-carrier protein] <=> trans-Hexadec-2-enoyl-[acp] + H2O (R04544, EC 4.2.1.59). Catalysed by 3-hydroxyacyl-[acyl-carrier-protein] dehydratase: fabZ.
28. trans-Hexadec-2-enoyl-[acp] <=> Hexadecanoyl-[acp]. Reaction R04969 or R04970.

Fatty acid biosynthesis, initiation (module M00082, partly present):
1. Acetyl-CoA <=> Malonyl-CoA. ATP + Acetyl-CoA + HCO3- <=> ADP + Orthophosphate + Malonyl-CoA (R00742, EC 6.4.1.2). Catalysed by acetyl-CoA carboxylase, biotin carboxylase subunit: accC (MOP44_17915); acetyl-CoA carboxylase carboxyl transferase subunit alpha: MOP44_18650; acetyl-CoA carboxylase carboxyl transferase subunit beta: accD (MOP44_05745); acetyl-CoA carboxylase biotin carboxyl carrier protein: accB (MOP44_17910).
2. Malonyl-CoA => Malonyl-[acyl-carrier protein]. Malonyl-CoA + Acyl-carrier protein <=> CoA + Malonyl-[acyl-carrier protein] (R01626, EC 2.3.1.39). Catalysed by [acyl-carrier-protein] S-malonyltransferase: fabD (MOP44_10605).
3. From the substrate of step 1: Acetyl-CoA => Acetyl-[acyl-carrier protein]. Reaction R01624.
4. Acetyl-[acyl-carrier protein] + Malonyl-[acyl-carrier protein] => Acetoacetyl-[acp]. Reaction R04355 (fabF), as in step 1 of module M00083.

Further reactions:
Acyl-[acyl-carrier protein] + Malonyl-[acyl-carrier protein] => 3-Oxoacyl-[acyl-carrier protein]. Acyl-[acyl-carrier protein] + Malonyl-[acyl-carrier protein] <=> 3-Oxoacyl-[acyl-carrier protein] + CO2 + Acyl-carrier protein (R02768, EC 2.3.1.179). Catalysed by 3-oxoacyl-[acyl-carrier-protein] synthase II: fabF.
3-Oxoacyl-[acyl-carrier protein] <=> (3R)-3-Hydroxyacyl-[acyl-carrier protein]. (3R)-3-Hydroxyacyl-[acyl-carrier protein] + NADP+ <=> 3-Oxoacyl-[acyl-carrier protein] + NADPH + H+ (R02767, EC 1.1.1.100). Catalysed by 3-oxoacyl-[acyl-carrier protein] reductase: MOP44_16380.
(3R)-3-Hydroxyacyl-[acyl-carrier protein] <=> trans-2,3-Dehydroacyl-[acyl-carrier protein]. (3R)-3-Hydroxyacyl-[acyl-carrier protein] <=> trans-2,3-Dehydroacyl-[acyl-carrier protein] + H2O (R10208, EC 4.2.1.59). Catalysed by 3-hydroxyacyl-[acyl-carrier-protein] dehydratase: fabZ.
Hexadecanoyl-[acp] + Malonyl-[acyl-carrier protein] => 3-Oxostearoyl-[acp]. Hexadecanoyl-[acp] + Malonyl-[acyl-carrier protein] <=> 3-Oxostearoyl-[acp] + Acyl-carrier protein + CO2 (R07762, EC 2.3.1.179). Catalysed by 3-oxoacyl-[acyl-carrier-protein] synthase II: fabF.
3-Oxostearoyl-[acp] <=> (3R)-3-Hydroxyoctadecanoyl-[acyl-carrier protein]. 3-Oxostearoyl-[acp] + NADPH + H+ <=> (3R)-3-Hydroxyoctadecanoyl-[acyl-carrier protein] + NADP+ (R07763, EC 1.1.1.100). Catalysed by 3-oxoacyl-[acyl-carrier protein] reductase: MOP44_16380.
(3R)-3-Hydroxyoctadecanoyl-[acyl-carrier protein] <=> (2E)-Octadecenoyl-[acp]. (3R)-3-Hydroxyoctadecanoyl-[acyl-carrier protein] <=> (2E)-Octadecenoyl-[acp] + H2O (R07764, EC 2.3.1.-, 4.2.1.-). Catalysed by 3-hydroxyacyl-[acyl-carrier-protein] dehydratase: fabZ.

Modules complete in this genome:
Fatty acid biosynthesis, elongation (M00083)
